Organism: Solanum lycopersicum
Source: MapMan bin assignment (MapMan store resource 539)

Genes assigned to this bin (1):
- LOC101251832 (thylakoid membrane protein TERC, chloroplastic)

MapMan bin: Photosynthesis > photophosphorylation > photosystem II > assembly > assembly factor (TerC)
Identifier: 1.1.1.3.15
Parent bin: Photosynthesis > photophosphorylation > photosystem II > assembly
